Organism: Candidatus Campylobacter infans. Proteins placed by automatic annotation (unreviewed entries).

Sub-pathway: UDP-alpha-D-glucuronate from UDP-alpha-D-glucose
Step 1 of 1: UDP-glucose 6-dehydrogenase (EC 1.1.1.22). Genes: CINF_0317 (A0A7H9CGT2)
  UDP-alpha-D-glucose + 2 NAD(+) + H2O = UDP-alpha-D-glucuronate + 2 NADH + 3 H(+) [RHEA:23596]

Pathway: UDP-alpha-D-glucuronate biosynthesis (nucleotide-sugar biosynthesis) in Candidatus Campylobacter infans.
